Sp3
Organism: Mus musculus (translated from human by orthology)
Identifier: O70494
Protein name: Transcription factor Sp3

Regulation collected from pathway and interaction resources:
Mapk1 (Mitogen-activated protein kinase 1) activates Sp3 [HPRD, PhosphoSite, SIGNOR, iPTMnet, phosphoELM; PMID 17685427]
Mapk3 (Mitogen-activated protein kinase 3) activates Sp3 [HPRD, PhosphoSite, SIGNOR, iPTMnet, phosphoELM; PMID 17685427]
Ppp1ca (Serine/threonine-protein phosphatase PP1-alpha catalytic subunit) inhibits Sp3 [SIGNOR; PMID 12684058]
Rb1 (Retinoblastoma-associated protein) activates Sp3 [HPRD, Wang; PMID 7732011]
Sumo1 (Small ubiquitin-related modifier 1) acts on Sp3 [HPRD, HPRD-phos; PMID 12419227]
Ube2i (SUMO-conjugating enzyme UBC9) acts on Sp3 [HPRD, HPRD-phos; PMID 12419227]
Signalling regulators without a cited paper, each activates Sp3: Nfatc1 [Wang]
Sp1 induces transcription of Sp3 [ARACNe-GTEx, DoRothEA-A, ExTRI, ORegAnno, PAZAR, TRRUST, DoRothEA confidence A; PMID 10485470, 11432740, 11517158, 12509426, 12554796, 12888570, 14608051, 15118068, 15475466, 15816857, 15857802, 16024108, 16617124, 16806531, 18006846, 18342022, 21604172, 8862423, 9632663]
Myb induces transcription of Sp3 [ExTRI, TFactS, TRRUST, DoRothEA confidence A; PMID 16024108, 18342022]
Ar (Androgen receptor) regulates transcription of Sp3 [HTRIdb; PMID 20610535]
E2f1 (Transcription factor E2F1) represses transcription of Sp3 [ExTRI, NTNU.Curated, PAZAR, ReMap, TFactS, DoRothEA confidence A; PMID 18342022]
Egr1 (Early growth response protein 1) regulates transcription of Sp3 [PAZAR, ReMap, DoRothEA confidence B; PMID 20690147]
Fos (Protein c-Fos) induces transcription of Sp3 [PAZAR, TFactS, DoRothEA confidence A; PMID 18342022]
Nf1 (Neurofibromin) regulates transcription of Sp3 [TRRUST; PMID 18342022]
Nfya (Nuclear transcription factor Y subunit alpha) induces transcription of Sp3 [DoRothEA-A, ExTRI, ORegAnno, PAZAR, TRRUST, DoRothEA confidence A; PMID 16024108]
Nr3c1 (Glucocorticoid receptor) induces transcription of Sp3 [ExTRI, NTNU.Curated; PMID 23512717]
Transcription factors without a cited paper, each regulates transcription of Sp3: Esr1 [PAZAR, RegNetwork, TRED, DoRothEA confidence A]
Phosphorylation at Ser72 by Mapk1 [SIGNOR; PMID 17685427]; Mapk3 [SIGNOR; PMID 17685427]
Phosphorylation at Ser73 by Mapk1 [HPRD, PhosphoSite, SIGNOR, phosphoELM; PMID 17685427]; Mapk3 [HPRD, PhosphoSite, SIGNOR, phosphoELM; PMID 17685427]
Binding partners, no direction known: Esr1 [HPRD, IntAct; PMID 10816575]; Gabpa [HPRD, SPIKE; PMID 11237613]; Hdac2 [HPRD, Wang; PMID 12151407]; Pias1 [HPRD, Lit-BM-17; PMID 12356736]